Sulfur metabolism in Phenylobacterium zucineum HLK1
Subsystem of EMBL GEMs Phenylobacterium zucineum HLK1, a genome-scale metabolic model of Phenylobacterium zucineum HLK1. It holds 3 reactions and 1 gene.
The model file names no subsystems; reactions are grouped by the subsystem or pathway that their identifiers have in BiGG, VMH, KEGG or MetaCyc, so a group may be only a fragment of its pathway.

1. Aminoacetaldehyde oxidation (ALDD31)
   Aminoacetaldehyde + H2O + NAD+ -> Glycine + 2 H+ + NADH  (cytosol)

2. Adenosine 5'-phosphosulfate reductase; (APSR), EC 1.8.4.10
   Adenosine 5'-phosphosulfate + Reduced thioredoxin -> AMP + 2 H+ + Sulfite + Oxidized thioredoxin  (cytosol)
   Genes: WP_041374119.1

3. Sulfite reductase (ferredoxin dependent) (SULR3)
   8 H+ + Sulfite + 3 Ferredoxin (reduced form 4:2) -> 3 H2O + Hydrogen sulfide + 3 Ferredoxin (oxidized form 4:2)  (cytosol)